Fatty acid biosynthesis in Catellatospora bangladeshensis

Class: Lipid metabolism. Proteins placed by automatic annotation (unreviewed entries).

Member: beta-ketoacyl-[acyl-carrier-protein] synthase III (EC 2.3.1.180). Genes: fabH4 (Cba03nite_01800, A0A8J3J7R0), fabH1 (Cba03nite_48810, A0A8J3NJY4)
  malonyl-[ACP] + acetyl-CoA + H(+) = 3-oxobutanoyl-[ACP] + CO2 + CoA [RHEA:12080]
Member: beta-ketoacyl-[acyl-carrier-protein] synthase I (EC 2.3.1.41); beta-ketoacyl-[acyl-carrier-protein] synthase II (EC 2.3.1.179). Genes: fabF_1 (Cba03nite_01780, A0A8J3JIL8)
  a fatty acyl-[ACP] + malonyl-[ACP] + H(+) = a 3-oxoacyl-[ACP] + holo-[ACP] + CO2 [RHEA:22836]
  (9Z)-hexadecenoyl-[ACP] + malonyl-[ACP] + H(+) = 3-oxo-(11Z)-octadecenoyl-[ACP] + holo-[ACP] + CO2 [RHEA:55040]
Other members. Genes: Cba03nite_04350 (A0A8J3J849), acpP_1 (Cba03nite_01790, A0A8J3NHZ7), Cba03nite_71540 (A0A8J3NPD2)
